Phagosome - Histoplasma mississippiense
KEGG pathway aje04145
Organism: Histoplasma mississippiense (Eukaryotes > Fungi > Ascomycetes > Eurotiomycetes)
Derived from the reference map by orthology, which does not show that the pathway is active here.
Class: Cellular Processes > Transport and catabolism

Phagocytosis is the process of taking in relatively large particles by a cell, and is a central mechanism in the tissue remodeling, inflammation, and defense against infectious agents. A phagosome is formed when the specific receptors on the phagocyte surface recognize ligands on the particle surface. After formation, nascent phagosomes progressively acquire digestive characteristics. This maturation of phagosomes involves regulated interaction with the other membrane organelles, including recycling endosomes, late endosomes and lysosomes. The fusion of phagosomes and lysosomes releases toxic products that kill most bacteria and degrade them into fragments. However, some bacteria have strategies to escape the bactericidal mechanisms associated with phagocytosis and survive within host phagocytes.

## Interactions and regulation (reference wiring, genes placed by orthology)
  HCAG_06262 [RAB5B] binds HCAG_00704 [PIK3C3].
  The complex of HCAG_02728 [DYNC1I]/HCAG_00720 [DYNC1LI] + HCAG_02618 [RAB7A] binds the complex of HCAG_02068 [TUBA]/HCAG_08288 [TUBA] + HCAG_01781 [TUBB].
  HCAG_02068 [TUBA]/HCAG_08288 [TUBA] binds HCAG_01781 [TUBB].

## Genes
  HCAG_05142: protein transport protein sec22 [K08517]
  HCAG_00797: hypothetical protein [K20131]
  HCAG_06262: GTP-binding protein ypt5 [K07888]
  HCAG_00704: similar to phosphatidylinositol 3-kinase [K00914; EC 2.7.1.137]
  HCAG_05808: hypothetical protein [K12182]
  HCAG_00404: vacuolar ATP synthase catalytic subunit A [K02145; EC 7.1.2.2]
  HCAG_05951: vacuolar ATP synthase subunit B [K02147]
  HCAG_01743: hypothetical protein [K02148]
  HCAG_02640: vacuolar ATP synthase subunit D [K02149]
  HCAG_03209: vacuolar ATP synthase subunit E [K02150]
  HCAG_07109: hypothetical protein [K02151]
  HCAG_04422: hypothetical protein [K02152]
  HCAG_01585: vacuolar ATP synthase 98 kDa subunit [K02154]
  HCAG_02434: vacuolar ATP synthase subunit d [K02146]
  HCAG_03440: hypothetical protein [K02144]
  HCAG_00715: vacuolar ATP synthase 16 kDa proteolipid subunit 2 [K02155]
  HCAG_04992: vacuolar membrane ATPase C [K02155]
  HCAG_03726: hypothetical protein [K20195]
  HCAG_02618: GTP-binding protein YPT7 [K07897; EC 3.6.5.2]
  HCAG_02728: similar to cytoplasmic dynein intermediate chain [K10415]
  HCAG_00720: hypothetical protein [K10416]
  HCAG_04824: hypothetical protein [K10418]
  HCAG_05994: similar to p150 dynactin NUDM [K04648]
  HCAG_06612: hypothetical protein [K10426]
  HCAG_01102: dynactin Arp1 p25 subunit [K10427]
  HCAG_07053: actin CyI [K16575]
  HCAG_02068: tubulin alpha chain [K07374]
  HCAG_08288: tubulin subunit alpha-2 [K07374]
  HCAG_01781: tubulin beta chain [K07375]
  HCAG_03953: hypothetical protein [K20183]
  HCAG_00327: hypothetical protein [K20179]
  HCAG_06571: hypothetical protein [K20184]
  HCAG_02495: hypothetical protein [K20180]
  HCAG_09050: hypothetical protein [K20181]
  HCAG_04627: similar to vacuolar sorting protein [K20182]
  HCAG_07780: hypothetical protein [K00921; EC 2.7.1.150]
  HCAG_00204: hypothetical protein [K10089]
  HCAG_02998: protein transport protein SEC61 alpha subunit [K10956]
  HCAG_07242: hypothetical protein [K07342]
  HCAG_06060: similar to calnexin [K08054]
  HCAG_01252: similar to NADPH oxidase isoform 2 [K21421; EC 1.-.-.-]
  HCAG_01183: protein rho2 [K04392]
  HCAG_02801: hypothetical protein [K08334]
  HCAG_02481: hypothetical protein [K21249]
  HCAG_01068: similar to possible kinase with calcium binding domain [K08333; EC 2.7.11.1]
  HCAG_03526: hypothetical protein [K08342; EC 3.4.22.-]
  HCAG_07891: hypothetical protein [K08339]
  HCAG_05834: hypothetical protein [K08336]
  HCAG_02033: hypothetical protein [K08337]
  HCAG_08397: hypothetical protein [K08343]
  HCAG_08352: hypothetical protein [K08515]
  HCAG_04549: repressible alkaline phosphatase precursor [K01077; EC 3.1.3.1]

## Compounds on the reference map, across all species
1-Phosphatidyl-1D-myo-inositol 3-phosphate

## Related pathways
  Lysosome; Endocytosis; Toll-like receptor signaling pathway
